Benzoate degradation - Elizabethkingia bruuniana
KEGG pathway egm00362
Organism: Elizabethkingia bruuniana (Prokaryotes > Bacteria > Bacteroidota > Elizabethkingia)
Genes are placed on KEGG's reference pathway by orthology. The organism may not use every step.
Class: Metabolism > Xenobiotics biodegradation and metabolism

Reactions
Cyclohexane-1-carboxylate => trans-4-Hydroxycyclohexanecarboxylate. Cyclohexane-1-carboxylate + 2 Reduced ferredoxin + Oxygen + 2 H+ <=> trans-4-Hydroxycyclohexanecarboxylate + 2 Oxidized ferredoxin + H2O (R13327, EC 1.14.15.40). Catalysed by ferredoxin, 2Fe-2S: AYC65_11915.
3-Oxoadipyl-CoA => Succinyl-CoA + Acetyl-CoA. Succinyl-CoA + Acetyl-CoA <=> CoA + 3-Oxoadipyl-CoA (R00829, EC 2.3.1.16, 2.3.1.174). Catalysed by acetyl-CoA acyltransferase: AYC65_07085; 3-oxoadipyl-CoA thiolase: AYC65_20445.
3,4-Dihydroxybenzoate => 3-Carboxy-cis,cis-muconate. 3,4-Dihydroxybenzoate + Oxygen <=> 3-Carboxy-cis,cis-muconate (R01631, EC 1.13.11.3). Catalysed by protocatechuate 3,4-dioxygenase, beta subunit: AYC65_06525.
3-Hydroxypimeloyl-CoA => 3-Oxopimeloyl-CoA. 3-Hydroxypimeloyl-CoA + NAD+ <=> 3-Oxopimeloyl-CoA + NADH + H+ (R05305, EC 1.1.1.35). Catalysed by 3-hydroxyacyl-CoA dehydrogenase: AYC65_07075.
3-Oxopimeloyl-CoA => Glutaryl-CoA. 3-Oxopimeloyl-CoA + CoA <=> Glutaryl-CoA + Acetyl-CoA (R05586, EC 2.3.1.16). Catalysed by acetyl-CoA acyltransferase: AYC65_07085.
Glutaryl-CoA => Crotonoyl-CoA. Glutaryl-CoA + Electron-transferring flavoprotein <=> Crotonoyl-CoA + Reduced electron-transferring flavoprotein + CO2 (R02488, EC 1.3.8.6). Catalysed by glutaryl-CoA dehydrogenase: AYC65_12705, AYC65_06765.
(S)-3-Hydroxybutanoyl-CoA => Acetoacetyl-CoA. (S)-3-Hydroxybutanoyl-CoA + NADP+ <=> Acetoacetyl-CoA + NADPH + H+ (R01976, EC 1.1.1.157). Catalysed by 3-hydroxybutyryl-CoA dehydrogenase: AYC65_10480, AYC65_20435.
Acetoacetyl-CoA => Acetyl-CoA. 2 Acetyl-CoA <=> CoA + Acetoacetyl-CoA (R00238, EC 2.3.1.16, 2.3.1.9). Catalysed by acetyl-CoA C-acetyltransferase: AYC65_06945, AYC65_12810, AYC65_12825; acetyl-CoA acyltransferase: AYC65_07085.
